# Pinene, camphor and geraniol degradation - Cupriavidus basilensis
KEGG pathway cbw00907
Organism: Cupriavidus basilensis (Prokaryotes > Bacteria > Betaproteobacteria > Cupriavidus)
The steps and any description are KEGG's general ones. This genome's genes are matched to them by orthology.
Class: Metabolism > Metabolism of terpenoids and polyketides

## Reactions
* Geranoyl-CoA => 3-(4-Methylpent-3-en-1-yl)pent-2-enedioyl-CoA. ATP + Geranoyl-CoA + HCO3- <=> ADP + Orthophosphate + 3-(4-Methylpent-3-en-1-yl)pent-2-enedioyl-CoA (R03494, EC 6.4.1.5). Catalysed by geranyl-CoA carboxylase alpha subunit: RR42_s1804, RR42_s2502; geranyl-CoA carboxylase beta subunit: RR42_s1802, RR42_s2505.
* 3-(4-Methylpent-3-en-1-yl)pent-2-enedioyl-CoA => 3-Hydroxy-3-(4-methylpent-3-en-1-yl)glutaryl-CoA. 3-Hydroxy-3-(4-methylpent-3-en-1-yl)glutaryl-CoA <=> 3-(4-Methylpent-3-en-1-yl)pent-2-enedioyl-CoA + H2O (R03493, EC 4.2.1.57). Catalysed by isohexenylglutaconyl-CoA hydratase: RR42_s2503.
* 3-Hydroxy-3-(4-methylpent-3-en-1-yl)glutaryl-CoA => 7-Methyl-3-oxo-6-octenoyl-CoA. 3-Hydroxy-3-(4-methylpent-3-en-1-yl)glutaryl-CoA <=> 7-Methyl-3-oxo-6-octenoyl-CoA + Acetate (R08090, EC 4.1.3.4). Catalysed by hydroxymethylglutaryl-CoA lyase: RR42_m0192, RR42_m2514, RR42_m2686, RR42_s0919.
* 7-Methyl-3-oxo-6-octenoyl-CoA => 5-Methylhex-4-enoyl-CoA. 7-Methyl-3-oxo-6-octenoyl-CoA + CoA <=> 5-Methylhex-4-enoyl-CoA + Acetyl-CoA (R08091, EC 2.3.1.16). Catalysed by acetyl-CoA acyltransferase: RR42_m0517, RR42_m0620, RR42_m2070, RR42_m2234, RR42_s0906, RR42_s2322, RR42_s2328, RR42_s3249.
* (2E)-5-Methylhexa-2,4-dienoyl-CoA => 3-Hydroxy-5-methylhex-4-enoyl-CoA. (2E)-5-Methylhexa-2,4-dienoyl-CoA + H2O <=> 3-Hydroxy-5-methylhex-4-enoyl-CoA (R08093, EC 4.2.1.17). Catalysed by enoyl-CoA hydratase: RR42_m3716.
* 5-Methyl-3-oxo-4-hexenoyl-CoA => 3-Methylcrotonyl-CoA. 5-Methyl-3-oxo-4-hexenoyl-CoA + CoA <=> 3-Methylcrotonyl-CoA + Acetyl-CoA (R08095, EC 2.3.1.16). Catalysed by acetyl-CoA acyltransferase: RR42_m0517, RR42_m0620, RR42_m2070, RR42_m2234, RR42_s0906, RR42_s2322, RR42_s2328, RR42_s3249.
* cis-2-Methyl-5-isopropylhexa-2,5-dienoyl-CoA => 3-Hydroxy-2,6-dimethyl-5-methylene-heptanoyl-CoA. cis-2-Methyl-5-isopropylhexa-2,5-dienoyl-CoA + H2O <=> 3-Hydroxy-2,6-dimethyl-5-methylene-heptanoyl-CoA (R06411, EC 4.2.1.17). Catalysed by enoyl-CoA hydratase: RR42_m3716.
* trans-2-Methyl-5-isopropylhexa-2,5-dienoyl-CoA => 3-Hydroxy-2,6-dimethyl-5-methylene-heptanoyl-CoA. trans-2-Methyl-5-isopropylhexa-2,5-dienoyl-CoA + H2O <=> 3-Hydroxy-2,6-dimethyl-5-methylene-heptanoyl-CoA (R06412, EC 4.2.1.17). Catalysed by enoyl-CoA hydratase: RR42_m3716.
* Citronellyl-CoA => Geranoyl-CoA. Citronellyl-CoA + Acceptor <=> Geranoyl-CoA + Reduced acceptor (R08089, EC 1.3.99.-). Catalysed by citronellyl-CoA dehydrogenase: RR42_s1803, RR42_s2504.
